Organism: Eucalyptus grandis
Source: MapMan bin assignment (PLAZA 5.0)

Genes assigned to this bin (1):
- LOC104453607 (signal recognition particle 19 kDa protein)

MapMan bin: Protein translocation > endoplasmic reticulum > co-translational insertion system > SRP (signal recognition particle) complex > component SRP19
Identifier: 23.3.1.1.1
Parent bin: Protein translocation > endoplasmic reticulum > co-translational insertion system > SRP (signal recognition particle) complex
